Chlorocyclohexane and chlorobenzene degradation - Pseudomonas silvicola
KEGG pathway psiv00361
Organism: Pseudomonas silvicola (Prokaryotes > Bacteria > other Gammaproteobacteria > Pseudomonas)
The steps and any description are KEGG's general ones. This genome's genes are matched to them by orthology.
Only part of this genome's gene assignments is listed here.
Class: Metabolism > Xenobiotics biodegradation and metabolism

Reactions:
- 4-Chlorocatechol => 3-Chloro-cis,cis-muconate. 4-Chlorocatechol + Oxygen <=> 3-Chloro-cis,cis-muconate (R04258, EC 1.13.11.1). Catalysed by catechol 1,2-dioxygenase: catA (LZ023_09155).
- Tetrachlorocatechol => Tetrachloro-cis,cis-muconate. Tetrachlorocatechol + Oxygen <=> Tetrachloro-cis,cis-muconate (R09134, EC 1.13.11.1). Catalysed by catechol 1,2-dioxygenase: catA.
